A KEGG organism pathway
Organism: Serratia sp. AS12 (Prokaryotes > Bacteria > Enterobacteria > Serratia)
Projected from a reference pathway through KEGG orthologs, so not all of it need apply to this organism.

Genes
SerAS12_3022: flagellin domain protein [K02406]
SerAS12_1108: Fimbrial protein domain-containing protein [K07345]
SerAS12_1490: Fimbrial protein domain-containing protein [K07345]
SerAS12_1493: Fimbrial protein domain-containing protein [K07345]
SerAS12_4044: Fimbrial protein domain-containing protein [K07345]

Name of this pathway: Shigellosis - Serratia sp. AS12
KEGG pathway srs05131
Class: Human Diseases > Infectious disease: bacterial
